One subsystem of AGORA2 Pantoea agglomerans MP2, a genome-scale metabolic model of Pantoea agglomerans MP2, version 2.01: 11 reactions and 10 genes.
Reactions are grouped by the subsystem they have in other AGORA2 strains.

reaction | equation | compartment | EC | gene rule | PMID
4-amino-5-hydroxymethyl-2-methylpyrimidine synthetase | 5-amino-1-(5-phospho-D-ribosyl)imidazole + Water → 4-Amino-5-hydroxymethyl-2-methylpyrimidine + glycolaldehyde + 0.5 O2 + hydrogenphosphate | cytoplasm | - | Pantoea_agglomerans_MP2__.RAST.CDS.4209 | -
hydroxymethylpyrimidine kinase (ATP) | 4-Amino-5-hydroxymethyl-2-methylpyrimidine + ATP → 4-Amino-2-methyl-5-phosphomethylpyrimidine + ADP + proton | cytoplasm | 2.7.1.49 | Pantoea_agglomerans_MP2__.RAST.CDS.2776 | -
phosphomethylpyrimidine kinase | 4-Amino-2-methyl-5-phosphomethylpyrimidine + ATP → 2-Methyl-4-amino-5-hydroxymethylpyrimidine diphosphate + ADP | cytoplasm | 2.7.4.7 | Pantoea_agglomerans_MP2__.RAST.CDS.2776 | -
thiamine-phosphate diphosphorylase | 2-Methyl-4-amino-5-hydroxymethylpyrimidine diphosphate + 4-Methyl-5-(2-phosphoethyl)-thiazole + proton → Diphosphate + Thiamin monophosphate | cytoplasm | 2.5.1.3 | Pantoea_agglomerans_MP2__.RAST.CDS.4208 | -
thiamine-phosphate kinase | ATP + Thiamin monophosphate → ADP + Thiamine diphosphate | cytoplasm | 2.7.4.16 | Pantoea_agglomerans_MP2__.RAST.CDS.1075 | -
4-amino-2-methyl-5-phosphomethylpyrimidine synthetase | 5-amino-1-(5-phospho-D-ribosyl)imidazole + Water + Nicotinamide adenine dinucleotide → 4-Amino-2-methyl-5-phosphomethylpyrimidine + 2 Formate + 3 proton + Nicotinamide adenine dinucleotide - reduced | cytoplasm | - | - | -
Glycine oxidase | Glycine + O2 → Hydrogen peroxide + Iminoglycine | cytoplasm | 1.4.3.19 | Pantoea_agglomerans_MP2__.RAST.CDS.241 | -
Glycine oxidase | Glycine + Water + O2 → glyoxylate + Hydrogen peroxide + Ammonium | cytoplasm | 1.4.3.19, 1.4.3.3 | Pantoea_agglomerans_MP2__.RAST.CDS.241 | -
hydroxyethylthiazole kinase | 4-Methyl-5-(2-hydroxyethyl)-thiazole + ATP → 4-Methyl-5-(2-phosphoethyl)-thiazole + ADP + proton | cytoplasm | 2.7.1.50 | Pantoea_agglomerans_MP2__.RAST.CDS.2777 | -
thiazole phosphate synthesis | ATP + L-cysteine + 1-deoxy-D-xylulose 5-phosphate + L-tyrosine → 4-Hydroxy-benzyl alcohol + 4-Methyl-5-(2-phosphoethyl)-thiazole + L-alanine + AMP + Carbon dioxide + Water + proton + Diphosphate | cytoplasm | - | unknown genes and Pantoea_agglomerans_MP2__.RAST.CDS.243 and Pantoea_agglomerans_MP2__.RAST.CDS.244 and unknown gene and Pantoea_agglomerans_MP2__.RAST.CDS.242 | -
thiamine kinase | ATP + Thiamin → ADP + proton + Thiamin monophosphate | cytoplasm | 2.7.1.89 | Pantoea_agglomerans_MP2__.RAST.CDS.1637 | -

Subsystem: Thiamine metabolism